ADP-L-glycero-beta-D-manno-heptose biosynthesis in Ramlibacter tataouinensis TTB310

Class: Nucleotide-sugar biosynthesis. Proteins placed by automatic annotation (unreviewed entries).

Sub-pathway: ADP-L-glycero-beta-D-manno-heptose from D-glycero-beta-D-manno-heptose 7-phosphate
Step 4 of 4: ADP-glyceromanno-heptose 6-epimerase (EC 5.1.3.20). Genes: hldD (Rta_13590, F5Y3H1)
  ADP-D-glycero-beta-D-manno-heptose = ADP-L-glycero-beta-D-manno-heptose [RHEA:17577]
